MapMan bin: RNA biosynthesis > organelle machinery > RNA polymerase activities > plastid-encoded RNA polymerase (PEP) complex > essential co-factor components > component PAP10/TrxZ
Species: Helianthus annuus
Database: MapMan bin assignment (PLAZA 5.0)
Identifier: 15.6.1.2.2.10
Parent bin: RNA biosynthesis > organelle machinery > RNA polymerase activities > plastid-encoded RNA polymerase (PEP) complex > essential co-factor components

Genes assigned to this bin (1):
- HanXRQChr11g0341201
